LNT-DEGRADATION in Candidatus Heritagella intestinalis
Subsystem of SRR22360834_bin.10 (ParkinsonLab/Chicken_microbiome), a genome-scale metabolic model of Candidatus Heritagella intestinalis. It holds 6 reactions and 1 gene.

- H2O + LACT → D-Glucose + Galactose in the cytosol. Lactose galactohydrolase (EC 3.2.1.108), encoded by k141_23484_19_1497.
- H2O + beta-Lactose → beta-D-Glucose + beta D-Galactose in the cytosol. Lactose galactohydrolase (EC 3.2.1.108), encoded by k141_23484_19_1497.
- H2O + LACT → Galactose + ALPHA-D-GLUCOSE in the cytosol. Lactose galactohydrolase (EC 3.2.1.108), encoded by k141_23484_19_1497.
- H2O + LACT → beta D-Galactose + ALPHA-D-GLUCOSE in the cytosol. Lactose galactohydrolase (EC 3.2.1.108), encoded by k141_23484_19_1497.
- H2O + LACT → beta-D-Glucose + beta D-Galactose in the cytosol. Lactase (EC 3.2.1.108), encoded by k141_23484_19_1497.
- H2O + beta-Lactose → D-Glucose + Galactose in the cytosol. Lactose galactohydrolase (EC 3.2.1.108), encoded by k141_23484_19_1497.